D-Amino acid metabolism - Cellulomonas xiejunii
KEGG pathway cxie00470
Organism: Cellulomonas xiejunii (Prokaryotes > Bacteria > Actinomycetota > Cellulomonas)
Derived from the reference map by orthology, which does not show that the pathway is active here.
Class: Metabolism > Metabolism of other amino acids

## Reactions
- L-Arginine <=> D-Arginine (R00567, EC 5.1.1.10). Catalysed by amino-acid racemase: NP048_04790.
- L-Alanine <=> D-Alanine (R00401, EC 5.1.1.1). Catalysed by alanine racemase: alr (NP048_02975), alr (NP048_13165).
- D-Alanine => D-Alanyl-D-alanine. ATP + 2 D-Alanine <=> ADP + Orthophosphate + D-Alanyl-D-alanine (R01150, EC 6.3.2.4). Catalysed by D-alanine-D-alanine ligase: NP048_02970, NP048_11645.
- L-Aspartate <=> D-Aspartate (R00491, EC 5.1.1.13). Catalysed by aspartate racemase: NP048_08620.
- L-Glutamine <=> D-Glutamine (R00579, EC 5.1.1.10). Catalysed by amino-acid racemase: NP048_04790.
- D-Glutamine => D-Glutamate. D-Glutamine + H2O <=> D-Glutamate + Ammonia (R01579, EC 3.5.1.2). Catalysed by glutaminase: glsA (NP048_06335); phosphoribosylformylglycinamidine synthase subunit PurQ / glutaminase: purQ (NP048_15135).
- D-Glutamate => UDP-N-acetylmuramoyl-L-alanyl-D-glutamate. ATP + UDP-N-acetylmuramoyl-L-alanine + D-Glutamate <=> ADP + Orthophosphate + UDP-N-acetylmuramoyl-L-alanyl-D-glutamate (R02783, EC 6.3.2.9). Catalysed by UDP-N-acetylmuramoylalanine--D-glutamate ligase: murD (NP048_07915).
- L-Glutamate <=> D-Glutamate (R00260, EC 5.1.1.3). Catalysed by glutamate racemase: murI (NP048_06590).
- L-Serine <=> D-Serine (R00589, EC 5.1.1.10). Catalysed by amino-acid racemase: NP048_04790.
- L-Ornithine <=> D-Ornithine (R00672, EC 5.1.1.10). Catalysed by amino-acid racemase: NP048_04790.
- L-Cysteine <=> D-Cysteine (R00903, EC 5.1.1.10). Catalysed by amino-acid racemase: NP048_04790.
- LL-2,6-Diaminoheptanedioate <=> meso-2,6-Diaminoheptanedioate (R02735, EC 5.1.1.7). Catalysed by diaminopimelate epimerase: dapF (NP048_07745).
- meso-2,6-Diaminoheptanedioate => L-Lysine. meso-2,6-Diaminoheptanedioate <=> L-Lysine + CO2 (R00451, EC 4.1.1.20). Catalysed by diaminopimelate decarboxylase: lysA (NP048_05405).
- L-Lysine <=> D-Lysine (R00460, EC 5.1.1.10). Catalysed by amino-acid racemase: NP048_04790.
